One subsystem of KBase model GCF_000237865.1, a genome-scale metabolic model of Haloquadratum walsbyi C23: 13 reactions and 16 genes.
The model file names no subsystems; reactions are grouped by the subsystem or pathway that their identifiers have in BiGG, VMH, KEGG or MetaCyc, so a group may be only a fragment of its pathway.

reaction | equation | compartment | EC | gene rule | PMID
Succinate-semialdehyde:NAD+ oxidoreductase | H2O + NAD + 4-Oxobutanoate => NADH + Succinate + 2 H+ | cytosol | 1.2.1.16, 1.2.1.24 | HQRW_RS02305 | -
L-Alanine:NAD+ oxidoreductase (deaminating) | NADH + NH3 + Pyruvate + H+ => H2O + NAD + L-Alanine | cytosol | 1.4.1.1 | - | -
L-Aspartic acid:oxygen oxidoreductase (deaminating) | H2O + O2 + L-Aspartate => NH3 + H2O2 + Oxaloacetate | cytosol | 1.4.3.16, 1.4.3.2 | HQRW_RS12445 | -
L-Aspartate:2-oxoglutarate aminotransferase | 2-Oxoglutarate + L-Aspartate <=> L-Glutamate + Oxaloacetate | cytosol | 2.6.1.1 | HQRW_RS08690 and HQRW_RS04405 and HQRW_RS03490 and HQRW_RS01245 | -
L-glutamine:D-fructose-6-phosphate isomerase (deaminating) | L-Glutamine + D-fructose-6-phosphate <=> L-Glutamate + D-Glucosamine phosphate | cytosol | 2.6.1.16 | glmS [HQRW_RS11155] | -
L-Glutamate:ammonia ligase (ADP-forming) | ATP + NH3 + L-Glutamate => ADP + Phosphate + L-Glutamine + H+ | cytosol | 6.3.1.2 | glnA [HQRW_RS13750] | -
L-aspartate:L-glutamine amido-ligase (AMP-forming) | H2O + ATP + L-Aspartate + L-Glutamine => PPi + AMP + L-Glutamate + 2 H+ + L-Asparagine | cytosol | 6.3.5.4 | asnB [HQRW_RS10805] and HQRW_RS03800 | -
L-Glutamate:NADP+ oxidoreductase (deaminating) | H2O + NADP + L-Glutamate <=> NADPH + NH3 + 2-Oxoglutarate + H+ | cytosol | 1.4.1.3, 1.4.1.4 | HQRW_RS04740 | -
L-Glutamate:NADP+ oxidoreductase (transaminating) | NADP + 2 L-Glutamate <=> NADPH + 2-Oxoglutarate + L-Glutamine + H+ | cytosol | 1.4.1.13 | gltB [HQRW_RS03910] | -
L-Glutamine amidohydrolase | H2O + L-Glutamine => NH3 + L-Glutamate | cytosol | 3.5.1.2, 3.5.1.38, 6.3.5.4 | HQRW_RS08430 | -
L-Asparagine amidohydrolase | H2O + L-Asparagine => NH3 + L-Aspartate | cytosol | 3.5.1.1, 3.5.1.38 | HQRW_RS11405 | -
L-Citrulline:L-aspartate ligase (AMP-forming) | ATP + L-Aspartate + Citrulline <=> PPi + AMP + 2 H+ + L-Argininosuccinate | cytosol | 6.3.4.5 | HQRW_RS14080 | -
2-(Nomega-L-arginino)succinate arginine-lyase (fumarate-forming) | L-Argininosuccinate <=> L-Arginine + Fumarate | cytosol | 4.3.2.1 | argH [HQRW_RS14085] | -

Subsystem: Alanine, aspartate and glutamate metabolism